Mureine biosynthesis in Candidatus Chazhemtobacterium aquaticus

Genome GCF_009936135.1 (Other_Bacteria); 5 of 11 orthologous groups present.

- MurA, UDP-N-acetylglucosamine enolpyruvyl transferase (COG0766; EC 2.5.1.7): MICH65_RS03610 (WP_161932047.1, 435 aa)
- MurF, UDP-N-acetylmuramyl pentapeptide synthase (COG0770; EC 6.3.2.10): MICH65_RS03825 (WP_161932088.1, 466 aa)
- Rfe, UDP-N-acetylmuramyl pentapeptide phosphotransferase/UDP-N-acetylglucosamine-1-phosphate transferase (COG0472; EC 2.7.8.13): MICH65_RS01275 (WP_161931619.1, 359 aa), MICH65_RS02845 (WP_161931918.1, 341 aa)
- MurG, UDP-N-acetylglucosamine:LPS N-acetylglucosamine transferase (COG0707; EC 2.4.1.227): MICH65_RS02855 (WP_161931920.1, 367 aa)
- DdlA, D-alanine-D-alanine ligase (COG1181; EC 6.3.2.4): MICH65_RS00835 (WP_161931544.1, 348 aa), MICH65_RS03830 (WP_161932089.1, 389 aa)
Not found in this genome: MurB (COG0812), MurC (COG0773), MurD (COG0771), MurE (COG0769), MurI (COG0796), Alr (COG0787)
